Glyoxylate and dicarboxylate metabolism in Advenella kashmirensis (strain DSM 17095 / LMG 22695 / WT001)
Subsystem of Path2Models BMID000000142656, a genome-scale metabolic model of Advenella kashmirensis (strain DSM 17095 / LMG 22695 / WT001). It holds 26 reactions and 46 genes.
The model assigns no subsystems; reactions are grouped by the KEGG pathway of their KEGG reaction, so a group may be only a fragment of its pathway. Arrows are two-way because the pipeline did not curate directions.

1. isocitrate hydro-lyase (cis-aconitate-forming), EC 4.2.1.3
   H2O + cis-aconitate(3-) <-> isocitrate(3-)  (intracellular)
   Genes: TKWG_16650 or TKWG_16670 or TKWG_19975

2. citrate hydro-lyase (cis-aconitate-forming), EC 4.2.1.3, 4.2.1.4
   H2O + cis-aconitate(3-) <-> citrate  (intracellular)
   Genes: TKWG_16650 or TKWG_16670 or TKWG_19975

3. acetyl-CoA:oxaloacetate C-acetyltransferase (thioester-hydrolysing), EC 2.3.3.1, 2.3.3.3, 4.1.3.7
   H2O + acetyl-CoA(4-) + oxaloacetate <-> H(+) + CoA + citrate  (intracellular)
   Genes: TKWG_02025 or TKWG_08875 or TKWG_16565 or TKWG_21525 or TKWG_21640 or TKWG_09260 or TKWG_23195 or TKWG_24820

4. Acetyl-CoA:acetyl-CoA C-acetyltransferase, EC 2.3.1.16, 2.3.1.9
   CoA + acetoacetyl-CoA(4-) <-> 2 acetyl-CoA(4-)  (intracellular)
   Genes: TKWG_02155 or TKWG_10030 or TKWG_12160 or TKWG_13005 or TKWG_17440

5. acetyl-CoA:glyoxylate C-acetyltransferase (thioester-hydrolysing, carboxymethyl-forming), EC 2.3.3.9, 4.1.3.2
   H2O + acetyl-CoA(4-) + glyoxylate <-> H(+) + CoA + (S)-malate  (intracellular)
   Genes: TKWG_01765

6. L-Glutamate:ammonia ligase (ADP-forming), EC 6.3.1.2
   H(+) + L-glutamine zwitterion + ADP + phosphate <-> NH4(+) + ATP + L-glutamate  (intracellular)
   Genes: TKWG_11330

7. glycine synthase, EC 1.4.4.2, 1.8.1.4, 2.1.2.10
   glycine + (6S)-5,6,7,8-tetrahydrofolate + NAD(+) <-> NADH(2-) + CO(2) + NH4(+) + (6R)-5,10-methylenetetrahydrofolate  (intracellular)
   Genes: TKWG_20555

8. Formate:NAD+ oxidoreductase, EC 1.2.1.2
   formate + NAD(+) <-> NADH(2-) + CO(2)  (intracellular)
   Genes: TKWG_06810 or TKWG_06830

9. D-Glycerate:NAD+ 2-oxidoreductase, EC 1.1.1.26, 1.1.1.29, 1.1.1.79, 1.1.1.81
   H(+) + NADH(2-) + 3-hydroxypyruvate <-> D-glycerate + NAD(+)  (intracellular)
   Genes: TKWG_07425

10. ATP:(R)-glycerate 3-phosphotransferase, EC 2.7.1.31
   H(+) + 3-phospho-D-glycerate + ADP <-> D-glycerate + ATP  (intracellular)
   Genes: TKWG_08145

11. D-Glycerate:NADP+ 2-oxidoreductase, EC 1.1.1.79, 1.1.1.81, 1.1.1.92
   H(+) + 3-hydroxypyruvate + NADPH <-> D-glycerate + NADP(+)  (intracellular)
   Genes: TKWG_07425

12. glycolate:NADP+ oxidoreductase, EC 1.1.1.26, 1.1.1.79
   H(+) + NADPH + glyoxylate <-> glycolate + NADP(+)  (intracellular)
   Genes: TKWG_07425 or TKWG_10345 or TKWG_10350

13. Glycolate:oxygen 2-oxidoreductase, EC 1.1.3.-, 1.1.3.15
   hydrogen peroxide + glyoxylate <-> glycolate + dioxygen  (intracellular)
   Genes: TKWG_10345 or TKWG_10350 or TKWG_07425

14. 2-Phosphoglycolate phosphohydrolase, EC 3.1.3.18
   H2O + 2-phosphonatoglycolate(3-) <-> glycolate + phosphate  (intracellular)
   Genes: TKWG_03470 or TKWG_04620 or TKWG_09790 or TKWG_10540 or TKWG_12485 or TKWG_18010

15. Glycolate:NAD+ oxidoreductase, EC 1.1.1.26, 1.1.1.29, 1.1.1.79
   H(+) + NADH(2-) + glyoxylate <-> glycolate + NAD(+)  (intracellular)
   Genes: TKWG_07425 or TKWG_10345 or TKWG_10350

16. glycolate:acceptor 2-oxidoreductase, EC 1.1.99.14
   AH2 + glyoxylate <-> glycolate + an oxidized electron acceptor  (intracellular)
   Genes: TKWG_07425 or TKWG_10345 or TKWG_10350

17. meso-tartrate:NAD+ oxidoreductase, EC 1.1.1.93, 1.3.1.7
   H(+) + NADH(2-) + 2-hydroxy-3-oxosuccinate(2-) <-> (2R,3S)-tartrate + NAD(+)  (intracellular)
   Genes: TKWG_01570 or TKWG_04115

18. R06180, EC 1.1.1.93
   H(+) + NADH(2-) + 2-hydroxy-3-oxosuccinate(2-) <-> NAD(+) + L-tartrate  (intracellular)
   Genes: TKWG_01570 or TKWG_04115

19. (R,R)-tartrate hydro-lyase (oxaloacetate-forming), EC 4.2.1.32, 4.2.1.81
   H2O + oxaloacetate <-> L-tartrate  (intracellular)
   Genes: TKWG_02775 or TKWG_02780

20. D-Ribulose 1,5-bisphosphate oxygenase, EC 4.1.1.-, 4.1.1.39
   2 H(+) + 3-phospho-D-glycerate + 2-phosphonatoglycolate(3-) <-> D-ribulose 1,5-bisphosphate(4-) + dioxygen  (intracellular)
   Genes: TKWG_05245 or TKWG_16015 or TKWG_16020 or TKWG_05175 or TKWG_07495

21. hydrogen-peroxide:hydrogen-peroxide oxidoreductase, EC 1.11.1.21, 1.11.1.6
   2 H2O + dioxygen <-> 2 hydrogen peroxide  (intracellular)
   Genes: TKWG_02810

22. (R)-3-Hydroxybutanoyl-CoA:NADP+ oxidoreductase, EC 1.1.1.36
   H(+) + acetoacetyl-CoA(4-) + NADPH <-> (R)-3-hydroxybutanoyl-CoA(4-) + NADP(+)  (intracellular)
   Genes: TKWG_16415

23. hydroxypyruvate aldose-ketose-isomerase, EC 5.3.1.22
   3-hydroxypyruvate <-> 2-hydroxy-3-oxopropanoate  (intracellular)
   Genes: TKWG_24425

24. 4-hydroxy-2-oxoglutarate glyoxylate-lyase (pyruvate-forming), EC 4.1.1.3, 4.1.2.14, 4.1.3.16
   pyruvate + glyoxylate <-> 4-hydroxy-2-oxoglutarate(2-)  (intracellular)
   Genes: TKWG_24435

25. 10-Formyltetrahydrofolate amidohydrolase, EC 3.5.1.10
   H2O + 10-formyltetrahydrofolate(2-) <-> H(+) + formate + (6S)-5,6,7,8-tetrahydrofolate  (intracellular)
   Genes: TKWG_07935

26. N-Formyl-L-kynurenine amidohydrolase, EC 3.5.1.9
   H(+) + L-kynurenine zwitterion + formate <-> N-formyl-L-kynurenine zwitterion + H2O  (intracellular)
   Genes: TKWG_10180